Organism: Pseudoalteromonas phenolica. Proteins placed by automatic annotation (unreviewed entries).

Member: cysteine desulfurase (EC 2.8.1.7). Genes: iscS (PP2015_2907, A0A0S2K5Q4)
  (sulfur carrier)-H + L-cysteine = (sulfur carrier)-SH + L-alanine [RHEA:43892]

Pathway: iron-sulfur cluster biosynthesis (cofactor biosynthesis) in Pseudoalteromonas phenolica.
